TGF-beta signaling pathway - Frankliniella occidentalis (western flower thrips)
KEGG pathway foc04350
Organism: Frankliniella occidentalis (western flower thrips) (Eukaryotes > Animals > Insects > other Insecta)
Genes are placed on KEGG's reference pathway by orthology. The organism may not use every step.
Class: Environmental Information Processing > Signal transduction

Interactions and regulation (reference wiring, genes placed by orthology):
  dpp activates tkv/sax.
  tkv/sax activates Mad by phosphorylation.
  tkv/sax binds wit/put and fra.
  Actbeta activates tkv/sax.
  113206250 [RGMA] binds tkv/sax.
  Mad activates Med.
  sog inhibits dpp/113217515 [BMP7].
  dpp/113217515 [BMP7] activates wit.
  113211262 [NOG] inhibits dpp/113217515 [BMP7].
  113205377 [BAMBI] inhibits tkv/sax.
  The complex of Med + Mad induces expression of emc.
  113210891 [ERK] inhibits Mad.
  MAN1 inhibits Mad.
  113205377 [BAMBI] inhibits babo.
  113203375 [SMAD6] inhibits Mad.
  113203375 [SMAD6] binds Smurf.
  Smurf inhibits babo.
  Med activates the complex of Dp + 113208162 [E2F4_5] + 113204746 [RBL1].
  Snoo binds the complex of Smr + HDAC1 + Sin3A.
  The complex of Snoo + Smr + HDAC1 + Sin3A inhibits Med.
  Fs inhibits Actbeta.
  Actbeta activates put.
  113205377 [BAMBI] inhibits sax.
  Rho1 activates 113205948 [ROCK1].
  mts/Pp2A-29B activates S6k by dephosphorylation.

Genes:
  113212685: S-phase kinase-associated protein 1-like [K03094]
  113213403: S-phase kinase-associated protein 1-like [K03094]
  Cul1 (113208456): cullin-1 [K03347]
  Pp2A-29B (113208898): serine/threonine-protein phosphatase 2A regulatory subunit A [K03456]
  113211873: RING-box protein 1A [K03868; EC 2.3.2.32]
  113210891: mitogen-activated protein kinase 1 isoform X2 [K04371; EC 2.7.11.24]
  mts (113207991): serine/threonine-protein phosphatase 2A catalytic subunit alpha isoform [K04382; EC 3.1.3.16]
  nej (113205054): E1A/CREB-binding protein [K04498; EC 2.3.1.48]
  Med (113205452): mothers against decapentaplegic homolog 4 [K04501]
  Rho1 (113207028): ras-like GTP-binding protein Rho1 isoform X1 [K04513]
  113205948: Rho-associated protein kinase 1 [K04514; EC 2.7.11.39]
  Smr (113207226): nuclear receptor co-repressor 1 [K04650]
  sog (113212103): chordin [K04657]
  113211262: noggin [K04658]
  Fs (113209554): follistatin [K04661]
  dpp (113208976): bone morphogenetic protein 4 [K04662]
  put (113207341): activin receptor type-2A [K04670; EC 2.7.11.30]
  wit (113205906): bone morphogenetic protein receptor type-2 [K04671; EC 2.7.11.30]
  babo (113202415): TGF-beta receptor type-1 [K04674; EC 2.7.11.30]
  sax (113208235): activin receptor type-1 [K04675; EC 2.7.11.30]
  Mad (113208677): mothers against decapentaplegic homolog 1 [K04676]
  113203375: mothers against decapentaplegic homolog 6 [K04677]
  Smurf (113205595): E3 ubiquitin-protein ligase SMURF2 isoform X1 [K04678; EC 2.3.2.26]
  Sara (113206333): MAD, mothers against decapentaplegic interacting protein [K04679]
  113204746: retinoblastoma-like protein 1 [K04681]
  113208162: transcription factor E2F4/5 [K04682]
  Dp (113210999): transcription factor Dp-1 [K04683]
  S6k (113210372): ribosomal protein S6 kinase beta [K04688; EC 2.7.11.1]
  HDAC1 (113203698): histone deacetylase 1/2 [K06067; EC 3.5.1.98]
  fra (113212988): neogenin [K06766]
  113205377: BMP and activin membrane-bound inhibitor [K10162]
  Sin3A (113207952): paired amphipathic helix protein Sin3a [K11644]
  tkv (113203102): bone morphogenetic protein receptor type-1B [K13578; EC 2.7.11.30]
  113217515: bone morphogenetic protein 7 [K16621]
  emc (113212302): DNA-binding protein inhibitor ID2 [K17693]
  113217820: homeobox protein TGIF1 [K19383]
  MAN1 (113206244): inner nuclear membrane protein Man1 [K19410]
  Actbeta (113213232): inhibin beta B chain [K22687]
  113206250: repulsive guidance molecule A [K23096]
  113204199: thrombospondin type-1 domain-containing protein 4 [K23377]
  Snoo (113215819): Ski oncogene [K26503]
